Pathway: Glycosaminoglycan biosynthesis - heparan sulfate / heparin - Rhincodon typus (whale shark)
KEGG pathway rtp00534
Organism: Rhincodon typus (whale shark) (Eukaryotes > Animals > other Vertebrates > Cartilaginous fishes)
The steps and any description are KEGG's general ones. This genome's genes are matched to them by orthology.
Class: Metabolism > Glycan biosynthesis and metabolism

Glycosaminoglycan biosynthesis, linkage tetrasaccharide (module M00057, complete in this genome)
Step 1: [Protein]-L-serine => (Xyl)1 (Ser)1. UDP-D-xylose + [Protein]-L-serine <=> UDP + G00154 (R05925, EC 2.4.2.26). Catalysed by protein xylosyltransferase: xylt1 (109922602).
Step 2: (Xyl)1 (Ser)1 => (Gal)1 (Xyl)1 (Ser)1. UDP-D-galactose + G00154 <=> UDP + G00155 (R05926, EC 2.4.1.133). Catalysed by xylosylprotein 4-beta-galactosyltransferase: b4galt7 (109929884).
Step 3: (Gal)1 (Xyl)1 (Ser)1 => (Gal)2 (Xyl)1 (Ser)1. UDP-D-galactose + G00155 <=> UDP + G00156 (R05927, EC 2.4.1.134). Catalysed by galactosylxylosylprotein 3-beta-galactosyltransferase: b3galt6 (109918536).
Step 4: (Gal)2 (Xyl)1 (Ser)1 => (Gal)2 (GlcA)1 (Xyl)1 (Ser)1. UDP-D-glucuronate + G00156 <=> UDP + G00157 (R05928, EC 2.4.1.135). Catalysed by galactosylgalactosylxylosylprotein 3-beta-glucuronosyltransferase 3: b3gat3 (109923317).

Glycosaminoglycan biosynthesis, heparan sulfate backbone (module M00059, complete in this genome)
Step 1: (Gal)2 (GlcA)1 (Xyl)1 (Ser)1 => (Gal)2 (GlcA)1 (GlcNAc)1 (Xyl)1 (Ser)1. UDP-N-acetyl-D-glucosamine + G00157 <=> UDP + G00162 (R05930, EC 2.4.1.223). Catalysed by alpha-1,4-N-acetylglucosaminyltransferase EXTL2: extl2 (109936576); alpha-1,4-N-acetylglucosaminyltransferase EXTL3: extl3 (109926989).
Step 2: (Gal)2 (GlcA)1 (GlcNAc)1 (Xyl)1 (Ser)1 => (Gal)2 (GlcA)2 (GlcNAc)1 (Xyl)1 (Ser)1. UDP-D-glucuronate + G00162 <=> UDP + G00163 (R05935, EC 2.4.1.225). Catalysed by glucuronyl/N-acetylglucosaminyl transferase EXT1: 109914394.
Step 3: (Gal)2 (GlcA)2 (GlcNAc)1 (Xyl)1 (Ser)1 => (Gal)2 (GlcA)2 (GlcNAc)2 (Xyl)1 (Ser)1. UDP-N-acetyl-D-glucosamine + G00163 <=> UDP + G00164 (R05936, EC 2.4.1.224). Catalysed by alpha-1,4-N-acetylglucosaminyltransferase EXTL3: extl3.

Further reactions
  G00164 + UDP-D-glucuronate <=> G00165 + UDP (R10138, EC 2.4.1.225). Catalysed by glucuronyl/N-acetylglucosaminyl transferase EXT1: 109914394.
  G00165 + UDP-N-acetyl-D-glucosamine <=> G13062 + UDP (R10139, EC 2.4.1.224). Catalysed by glucuronyl/N-acetylglucosaminyl transferase EXT1: 109914394.

Other genes on the map
  109919900: heparan sulfate glucosamine 3-O-sulfotransferase 1 [K01024; EC 2.8.2.23]
  109931567: heparan sulfate glucosamine 3-O-sulfotransferase 1-like [K01024; EC 2.8.2.23]
  glceb (109935199): D-glucuronyl C5-epimerase [K01793; EC 5.1.3.17]
  hs2st1a (109922163): heparan sulfate 2-O-sulfotransferase HS2ST1 [K02513; EC 2.8.2.-]
  109935897: heparan sulfate 6-O-sulfotransferase HS6ST1 [K02514; EC 2.8.2.-]
  ndst1b (109917648): heparan sulfate N-deacetylase/N-sulfotransferase NDST1 [K02576; EC 3.5.1.-, 2.8.2.8]
  ndst2a (109916080): bifunctional heparan sulfate N-deacetylase/N-sulfotransferase 2 [K02577; EC 3.5.1.-, 2.8.2.8]
  109912015: bifunctional heparan sulfate N-deacetylase/N-sulfotransferase 4-like isoform X1 [K02579; EC 3.5.1.-, 2.8.2.8]
  hs3st2 (109936394): heparan sulfate glucosamine 3-O-sulfotransferase 2 [K07808; EC 2.8.2.29]
  109912538: heparan sulfate glucosamine 3-O-sulfotransferase 3A1-like [K07809; EC 2.8.2.30]
  109924484: heparan sulfate glucosamine 3-O-sulfotransferase 3B1-like [K07809; EC 2.8.2.30]
  109927179: heparan sulfate glucosamine 3-O-sulfotransferase 3B1-like [K07809; EC 2.8.2.30]
  125485861: heparan sulfate glucosamine 3-O-sulfotransferase 3B1-like [K07809; EC 2.8.2.30]
  109934271: heparan sulfate 6-O-sulfotransferase HS6ST2 [K08102; EC 2.8.2.-]
  109936180: heparan sulfate glucosamine 3-O-sulfotransferase 5 [K08104; EC 2.8.2.23]

Modules complete in this genome
  Glycosaminoglycan biosynthesis, linkage tetrasaccharide (M00057)
  Glycosaminoglycan biosynthesis, heparan sulfate backbone (M00059)
